Pathway: Glyoxylate and dicarboxylate metabolism - Candidatus Tremblaya princeps PCVAL
KEGG pathway tpq00630
Organism: Candidatus Tremblaya princeps PCVAL (Prokaryotes > Bacteria > Betaproteobacteria > Tremblayella)
Derived from the reference map by orthology, which does not show that the pathway is active here.
Only part of this genome's gene assignments is listed here.
Class: Metabolism > Carbohydrate metabolism

Reactions:
  (S)-Malate <=> Oxaloacetate. (S)-Malate + NAD+ <=> Oxaloacetate + NADH + H+ (R00342, EC 1.1.1.37). Catalysed by malate dehydrogenase: mdh (TCP_136).
